One subsystem of EMBL GEMs Methylomicrobium alcaliphilum 20Z, a genome-scale metabolic model of Methylomicrobium alcaliphilum 20Z: 32 reactions and 33 genes.
The model file names no subsystems; reactions are grouped by the subsystem or pathway that their identifiers have in BiGG, VMH, KEGG or MetaCyc, so a group may be only a fragment of its pathway.

reaction | equation | compartment | EC | gene rule | PMID
Adenosylmethionine decarboxylase | S-Adenosyl-L-methionine + H+ → S-Adenosylmethioninamine + CO2 | cytosol | 4.1.1.50 | WP_014146547.1 | -
Spermidine synthase | S-Adenosylmethioninamine + Putrescine → 5-Methylthioadenosine + H+ + Spermidine | cytosol | 2.5.1.16 | WP_014149725.1 or WP_014149827.1 or WP_046061014.1 | -
5  methylthioadenosine phosphorylase | 5-Methylthioadenosine + Phosphate → Adenine + 5-Methylthio-5-deoxy-D-ribose 1-phosphate | cytosol | 2.4.2.28 | WP_046061663.1 | -
5-methylthioribose-1-phosphate isomerase | 5-Methylthio-5-deoxy-D-ribose 1-phosphate ⇌ 5-Methylthio-5-deoxy-D-ribulose 1-phosphate | cytosol | 5.3.1.23 | WP_014147980.1 | -
5-Methylthio-5-deoxy-D-ribulose 1-phosphate dehydratase | 5-Methylthio-5-deoxy-D-ribulose 1-phosphate → H2O + 2,3-diketo-5-methylthio-1-phosphopentane | cytosol | 4.2.1.109 | WP_014148927.1 | -
2 3 diketo 5 methylthio 1 phosphopentane degradation reaction | 3 H2O + 2,3-diketo-5-methylthio-1-phosphopentane → Formate + 6 H+ + Phosphate + 2-keto-4-methylthiobutyrate | cytosol | - | - | -
2-keto-4-methylthiobutyrate transamination | L-Glutamate + 2-keto-4-methylthiobutyrate → 2-Oxoglutarate + L-Methionine | cytosol | 2.6.1.5, 2.6.1.57 | WP_014149469.1 | -
4-aminobutyrate transaminase | 4-Aminobutanoate + 2-Oxoglutarate → L-Glutamate + Succinic semialdehyde | cytosol | 2.6.1.19 | WP_014148277.1 | -
N-acetylglutamate synthase | Acetyl-CoA + L-Glutamate → N-Acetyl-L-glutamate + CoA + H+ | cytosol | 2.3.1.1 | WP_014146969.1 or WP_014148273.1 or WP_046061370.1 | -
Acetylglutamate kinase | N-Acetyl-L-glutamate + ATP → N-Acetyl-L-glutamyl 5-phosphate + ADP | cytosol | 2.7.2.8 | WP_014146652.1 | -
N-acetyl-g-glutamyl-phosphate reductase | N-Acetyl-L-glutamate 5-semialdehyde + NADP+ + Phosphate ⇌ N-Acetyl-L-glutamyl 5-phosphate + H+ + NADPH | cytosol | 1.2.1.38 | WP_014147056.1 | -
Acetylornithine transaminase | N2-Acetyl-L-ornithine + 2-Oxoglutarate ⇌ N-Acetyl-L-glutamate 5-semialdehyde + L-Glutamate | cytosol | 2.6.1.11 | WP_014147818.1 or WP_014148277.1 | -
Glutamate 5-kinase | ATP + L-Glutamate → ADP + L-Glutamate 5-phosphate | cytosol | 2.7.2.11 | WP_014149999.1 | -
Glutamate-5-semialdehyde dehydrogenase | L-Glutamate 5-phosphate + H+ + NADPH → L-Glutamate 5-semialdehyde + NADP+ + Phosphate | cytosol | 1.2.1.41 | WP_014147297.1 or WP_014148324.1 | -
L-glutamate 5-semialdehyde dehydratase (spontaneous) | L-Glutamate 5-semialdehyde → 1-Pyrroline-5-carboxylate + H+ + H2O | cytosol | - | none (spontaneous) | -
1-pyrroline-5-carboxylate dehydrogenase | 1-Pyrroline-5-carboxylate + 2 H2O + NAD+ → L-Glutamate + H+ + NADH | cytosol | 1.5.1.12 | WP_014148206.1 | -
Pyrroline-5-carboxylate reductase | 1-Pyrroline-5-carboxylate + 2 H+ + NADPH → NADP+ + L-Proline | cytosol | 1.5.1.2 | WP_014146655.1 | -
Proline dehydrogenase | FAD + L-Proline → 1-Pyrroline-5-carboxylate + FADH2 + H+ | cytosol | 1.5.99.8 | WP_014148206.1 | -
Succinate-semialdehyde dehydrogenase (NAD) | H2O + NAD+ + Succinic semialdehyde → 2 H+ + NADH + Succinate | cytosol | 1.2.1.24 | WP_014148057.1 or WP_014149334.1 | -
Succinate-semialdehyde dehydrogenase (NADP) | H2O + NADP+ + Succinic semialdehyde → 2 H+ + NADPH + Succinate | cytosol | 1.2.1.79 | WP_014148057.1 | -
Ornithine transaminase | 2-Oxoglutarate + Ornithine → L-Glutamate + L-Glutamate 5-semialdehyde | cytosol | 2.6.1.13 | WP_014147818.1 or WP_014149527.1 | -
Putrescine Transaminase | 2-Oxoglutarate + Putrescine → 4-Aminobutanal + L-Glutamate | cytosol | 2.6.1.82 | WP_014149527.1 | -
Glutathionylspermidine synthetase | ATP + Reduced glutathione + Spermidine → ADP + Glutathionylspermidine + H+ + Phosphate | cytosol | 6.3.1.8, 6.3.1.9 | WP_014147127.1 | -
Glutathionylspermidine amidase | Glutathionylspermidine + H2O → Reduced glutathione + Spermidine | cytosol | 3.5.1.-, 3.5.1.78 | WP_014147127.1 | -
Aminopeptidase (pro-gly) | H2O + L-Prolinylglycine → Glycine + L-Proline | cytosol | - | WP_014147176.1 or WP_014150279.1 | -
Arginine decarboxylase | L-Arginine + H+ → Agmatine + CO2 | periplasm | 4.1.1.19 | WP_014149828.1 | -
Carbamoyl-phosphate synthase (glutamine-hydrolysing) | 2 ATP + L-Glutamine + H2O + Bicarbonate → 2 ADP + Carbamoyl phosphate + L-Glutamate + 2 H+ + Phosphate | cytosol | 6.3.5.5 | WP_014148283.1 or WP_014148284.1 or (WP_014148283.1 and WP_014148284.1) | -
Ornithine carbamoyltransferase | Carbamoyl phosphate + Ornithine ⇌ L-Citrulline + H+ + Phosphate | cytosol | 2.1.3.3 | WP_014148276.1 | -
Argininosuccinate synthase | L-Aspartate + ATP + L-Citrulline → AMP + N(omega)-(L-Arginino)succinate + H+ + Diphosphate | cytosol | 6.3.4.5 | WP_014149087.1 | -
Argininosuccinate lyase | N(omega)-(L-Arginino)succinate ⇌ L-Arginine + Fumarate | cytosol | 4.3.2.1 | WP_046061623.1 | -
Arginine decarboxylase | L-Arginine + H+ → Agmatine + CO2 | cytosol | 4.1.1.19 | WP_014149828.1 | -
Ornithine cyclodeaminase | Ornithine → Ammonium + L-Proline | cytosol | 4.3.1.12 | WP_046060967.1 | -

Genes: WP_014148277.1, WP_014146652.1, WP_014146969.1, WP_014148273.1, WP_046061370.1, WP_014147818.1, WP_014146547.1, WP_014147056.1, WP_014147176.1, WP_014150279.1, WP_014149828.1, WP_046061623.1, WP_014149087.1, WP_014148283.1, WP_014148284.1, WP_014147297.1, WP_014148324.1, WP_014149999.1, WP_014147127.1, WP_014148927.1, WP_046061663.1, WP_014147980.1, WP_014148276.1, WP_046060967.1, WP_014149527.1, WP_014148206.1, WP_014146655.1, WP_014149725.1, WP_014149827.1, WP_046061014.1, WP_014148057.1, WP_014149334.1, WP_014149469.1

Subsystem: Arginine and proline metabolism